Tetrahydrofolate interconversion in Bombyx mori

Class: One-carbon metabolism. Proteins placed by automatic annotation (unreviewed entries).

Member: methylenetetrahydrofolate dehydrogenase (NADP(+)) (EC 1.5.1.5); methenyltetrahydrofolate cyclohydrolase (EC 3.5.4.9); formate--tetrahydrofolate ligase (EC 6.3.4.3). Genes: A0A1S6PVE1
  (6R)-5,10-methylene-5,6,7,8-tetrahydrofolate + NADP(+) = (6R)-5,10-methenyltetrahydrofolate + NADPH [RHEA:22812]
  (6R)-5,10-methenyltetrahydrofolate + H2O = (6R)-10-formyltetrahydrofolate + H(+) [RHEA:23700]
  (6S)-5,6,7,8-tetrahydrofolate + formate + ATP = (6R)-10-formyltetrahydrofolate + ADP + phosphate [RHEA:20221]
